Organism: Kosakonia quasisacchari. Proteins placed by automatic annotation (unreviewed entries).

Sub-pathway: L-ornithine from N(2)-acetyl-L-ornithine (linear)
Step 1 of 1: acetylornithine deacetylase (EC 3.5.1.16). Genes: argE (E0L21_20805, A0A4R0GV69)
  N(2)-acetyl-L-ornithine + H2O = L-ornithine + acetate [RHEA:15941]

Sub-pathway: N(2)-acetyl-L-ornithine from L-glutamate
Step 1 of 4: amino-acid N-acetyltransferase (EC 2.3.1.1). Genes: argA (E0L21_08025, A0A4R0HP19)
  L-glutamate + acetyl-CoA = N-acetyl-L-glutamate + CoA + H(+) [RHEA:24292]
Step 2 of 4: acetylglutamate kinase (EC 2.7.2.8). Genes: argB (E0L21_20795, A0A4R0GPL5)
  N-acetyl-L-glutamate + ATP = N-acetyl-L-glutamyl 5-phosphate + ADP [RHEA:14629]
Step 3 of 4: N-acetyl-gamma-glutamyl-phosphate reductase (EC 1.2.1.38). Genes: argC (E0L21_20800, A0A4R0GR71)
  N-acetyl-L-glutamate 5-semialdehyde + phosphate + NADP(+) = N-acetyl-L-glutamyl 5-phosphate + NADPH + H(+) [RHEA:21588]
Step 4 of 4: acetylornithine transaminase (EC 2.6.1.11); succinyldiaminopimelate transaminase (EC 2.6.1.17). Genes: argD (E0L21_18265, A0A4R0GU65), argD (E0L21_17115, A0A4R0GYW6)
  N(2)-acetyl-L-ornithine + 2-oxoglutarate = N-acetyl-L-glutamate 5-semialdehyde + L-glutamate [RHEA:18049]
  N-succinyl-(2S,6S)-2,6-diaminopimelate + 2-oxoglutarate = (S)-2-succinylamino-6-oxoheptanedioate + L-glutamate [RHEA:11960]

Sub-pathway: carbamoyl phosphate from bicarbonate
Step 1 of 1: carbamoyl-phosphate synthase (glutamine-hydrolyzing) (EC 6.3.5.5). Genes: carA (E0L21_07470, A0A4R0HSC5)
  hydrogencarbonate + L-glutamine + 2 ATP + H2O = carbamoyl phosphate + L-glutamate + 2 ADP + phosphate + 2 H(+) [RHEA:18633]
  L-glutamine + H2O = L-glutamate + NH4(+) [RHEA:15889]
Step 1 of 1: carbamoyl-phosphate synthase (glutamine-hydrolyzing) (EC 6.3.5.5); carbamoyl-phosphate synthase (ammonia) (EC 6.3.4.16). Genes: carB (E0L21_07465, A0A4R0HQT4)
  hydrogencarbonate + L-glutamine + 2 ATP + H2O = carbamoyl phosphate + L-glutamate + 2 ADP + phosphate + 2 H(+) [RHEA:18633]
  hydrogencarbonate + NH4(+) + 2 ATP = carbamoyl phosphate + 2 ADP + phosphate + 2 H(+) [RHEA:18029]

Sub-pathway: L-arginine from L-ornithine and carbamoyl phosphate
Step 2 of 3: argininosuccinate synthase (EC 6.3.4.5). Genes: argG (E0L21_06290, A0A4R0HSI0)
  L-citrulline + L-aspartate + ATP = 2-(N(omega)-L-arginino)succinate + AMP + diphosphate + H(+) [RHEA:10932]
Step 3 of 3: argininosuccinate lyase (EC 4.3.2.1). Genes: argH (E0L21_20790, A0A4V2LX92)
  2-(N(omega)-L-arginino)succinate = fumarate + L-arginine [RHEA:24020]

Not placed at a step:
Other members. Genes: argR (E0L21_06560, A0A4R0HSM9), argR (E0L21_05200, A0A4R0HUZ8)

Pathway: L-arginine biosynthesis (amino-acid biosynthesis) in Kosakonia quasisacchari.
